Phenylalanine metabolism - Shewanella violacea
KEGG pathway svo00360
Organism: Shewanella violacea (Prokaryotes > Bacteria > other Gammaproteobacteria > Shewanella)
Projected from a reference pathway through KEGG orthologs, so not all of it need apply to this organism.
Class: Metabolism > Amino acid metabolism

## Reactions
trans-Cinnamate => Phenylpropanoate. Phenylpropanoate + NAD+ <=> trans-Cinnamate + NADH + H+ (R02252, EC 1.3.1.31). Catalysed by 2-enoate reductase: SVI_1286.
Phenylpyruvate <=> L-Phenylalanine. L-Phenylalanine + 2-Oxoglutarate <=> Phenylpyruvate + L-Glutamate (R00694, EC 2.6.1.1, 2.6.1.57, 2.6.1.9). Catalysed by aspartate aminotransferase: aspC-1 (SVI_2070); histidinol-phosphate aminotransferase: hisC (SVI_2490); aromatic-amino-acid transaminase: aspC-2 (SVI_2157).
Phenylpyruvate => 2-Hydroxyphenylacetate. Phenylpyruvate + Oxygen <=> 2-Hydroxyphenylacetate + CO2 (R01372, EC 1.13.11.27). Catalysed by 4-hydroxyphenylpyruvate dioxygenase: melA (SVI_2617).
L-Phenylalanine => N-Acetyl-L-phenylalanine. Acetyl-CoA + L-Phenylalanine <=> CoA + N-Acetyl-L-phenylalanine (R00693, EC 2.3.1.53). Catalysed by L-phenylalanine/L-methionine N-acetyltransferase: SVI_0815.
L-Phenylalanine => L-Tyrosine. Tetrahydrobiopterin + L-Phenylalanine + Oxygen <=> Dihydrobiopterin + L-Tyrosine + H2O (R01795, EC 1.14.16.1). Catalysed by phenylalanine-4-hydroxylase: phhA (SVI_1532).
